9305 (GEMsforTrophicLevels): Transport reactions (part 8 of 20)
Organism: Sarcophilus harrisii
4114 reactions and 587 genes.

1174. HMR_9594
   chloride [extracellular] + isoleucine [extracellular] + 2 Na+ [extracellular] → chloride [cytosol] + isoleucine [cytosol] + 2 Na+ [cytosol]
   Genes: SLC6A9

1175. HMR_5107
   isoleucine [cytosol] + H+ [inner mitochondria] → H+ [mitochondria] + isoleucine [mitochondria]

1176. Transport of Isoleucine, Mitochondrial (ILEt5m), EC 1.1.1.42
   isoleucine [cytosol] ⇌ isoleucine [mitochondria]
   Evidence: PMID 11004451

1177. Iso-Leucine Transport by B0At3 (ILEB0AT3tc)
   chloride [extracellular] + isoleucine [extracellular] + Na+ [extracellular] → chloride [cytosol] + isoleucine [cytosol] + Na+ [cytosol]
   Genes: CLTRN and SLC6A18

1178. HMR_5854
   Na+ [extracellular] + ornithine [cytosol] + tryptophan [extracellular] → Na+ [cytosol] + ornithine [extracellular] + tryptophan [cytosol]
   Genes: SLC7A6
   Evidence: PMID 14770309, 14770310

1179. HMR_5942
   ornithine [extracellular] + serine [cytosol] → ornithine [cytosol] + serine [extracellular]
   Genes: SLC7A9 and SLC7A6 and SLC3A1
   Evidence: PMID 14770309, 14770310

1180. HMR_5859
   Na+ [extracellular] + ornithine [cytosol] + phenylalanine [extracellular] → Na+ [cytosol] + ornithine [extracellular] + phenylalanine [cytosol]
   Genes: SLC7A6
   Evidence: PMID 14770309, 14770310

1181. HMR_5943
   methionine [cytosol] + ornithine [extracellular] → methionine [extracellular] + ornithine [cytosol]
   Genes: SLC7A9 and SLC7A6 and SLC3A1
   Evidence: PMID 14770309, 14770310

1182. HMR_5650
   methionine [extracellular] + Na+ [extracellular] + serine [cytosol] → methionine [cytosol] + Na+ [cytosol] + serine [extracellular]
   Genes: SLC7A5 or SLC7A6
   Evidence: PMID 14770309, 14770310

1183. HMR_5635
   methionine [cytosol] + Na+ [extracellular] + serine [extracellular] → methionine [extracellular] + Na+ [cytosol] + serine [cytosol]
   Genes: SLC7A5 or SLC7A6
   Evidence: PMID 14770309, 14770310

1184. HMR_5651
   methionine [extracellular] + Na+ [extracellular] + tryptophan [cytosol] → methionine [cytosol] + Na+ [cytosol] + tryptophan [extracellular]
   Genes: SLC7A5 or SLC7A6
   Evidence: PMID 14770309, 14770310

1185. HMR_5666
   methionine [cytosol] + Na+ [extracellular] + tryptophan [extracellular] → methionine [extracellular] + Na+ [cytosol] + tryptophan [cytosol]
   Genes: SLC7A5 or SLC7A6
   Evidence: PMID 14770309, 14770310

1186. HMR_5652
   methionine [extracellular] + Na+ [extracellular] + phenylalanine [cytosol] → methionine [cytosol] + Na+ [cytosol] + phenylalanine [extracellular]
   Genes: SLC7A5 or SLC7A6
   Evidence: PMID 14770309, 14770310

1187. HMR_5681
   methionine [cytosol] + Na+ [extracellular] + phenylalanine [extracellular] → methionine [extracellular] + Na+ [cytosol] + phenylalanine [cytosol]
   Genes: SLC7A6
   Evidence: PMID 14770309, 14770310

1188. HMR_5653
   methionine [extracellular] + Na+ [extracellular] + tyrosine [cytosol] → methionine [cytosol] + Na+ [cytosol] + tyrosine [extracellular]
   Genes: SLC7A5 or SLC7A6
   Evidence: PMID 14770309, 14770310

1189. HMR_5696
   methionine [cytosol] + Na+ [extracellular] + tyrosine [extracellular] → methionine [extracellular] + Na+ [cytosol] + tyrosine [cytosol]
   Genes: SLC7A6
   Evidence: PMID 14770309, 14770310

1190. HMR_5655
   leucine [cytosol] + methionine [extracellular] + Na+ [extracellular] → leucine [extracellular] + methionine [cytosol] + Na+ [cytosol]
   Genes: SLC7A5 or SLC7A6
   Evidence: PMID 14770309, 14770310

1191. HMR_5725
   leucine [extracellular] + Na+ [extracellular] + serine [cytosol] → leucine [cytosol] + Na+ [cytosol] + serine [extracellular]
   Genes: SLC7A6
   Evidence: PMID 14770309, 14770310

1192. HMR_5640
   leucine [cytosol] + Na+ [extracellular] + serine [extracellular] → leucine [extracellular] + Na+ [cytosol] + serine [cytosol]
   Genes: SLC7A5 or SLC7A6
   Evidence: PMID 14770309, 14770310

1193. HMR_5726
   leucine [extracellular] + methionine [cytosol] + Na+ [extracellular] → leucine [cytosol] + methionine [extracellular] + Na+ [cytosol]
   Genes: SLC7A6
   Evidence: PMID 14770309, 14770310

1194. HMR_5670
   leucine [cytosol] + Na+ [extracellular] + tryptophan [extracellular] → leucine [extracellular] + Na+ [cytosol] + tryptophan [cytosol]
   Genes: SLC7A5 or SLC7A6
   Evidence: PMID 14770309, 14770310

1195. HMR_5727
   leucine [extracellular] + Na+ [extracellular] + tryptophan [cytosol] → leucine [cytosol] + Na+ [cytosol] + tryptophan [extracellular]
   Genes: SLC7A6
   Evidence: PMID 14770309, 14770310

1196. HMR_5685
   leucine [cytosol] + Na+ [extracellular] + phenylalanine [extracellular] → leucine [extracellular] + Na+ [cytosol] + phenylalanine [cytosol]
   Genes: SLC7A6
   Evidence: PMID 14770309, 14770310

1197. HMR_5728
   leucine [extracellular] + Na+ [extracellular] + phenylalanine [cytosol] → leucine [cytosol] + Na+ [cytosol] + phenylalanine [extracellular]
   Genes: SLC7A6
   Evidence: PMID 14770309, 14770310

1198. HMR_5700
   leucine [cytosol] + Na+ [extracellular] + tyrosine [extracellular] → leucine [extracellular] + Na+ [cytosol] + tyrosine [cytosol]
   Genes: SLC7A6
   Evidence: PMID 14770309, 14770310

1199. HMR_5729
   leucine [extracellular] + Na+ [extracellular] + tyrosine [cytosol] → leucine [cytosol] + Na+ [cytosol] + tyrosine [extracellular]
   Genes: SLC7A6
   Evidence: PMID 14770309, 14770310

1200. HMR_5746
   leucine [cytosol] + Na+ [extracellular] + proline [extracellular] → leucine [extracellular] + Na+ [cytosol] + proline [cytosol]
   Genes: SLC7A6
   Evidence: PMID 14770309, 14770310

1201. HMR_5731
   leucine [extracellular] + Na+ [extracellular] + proline [cytosol] → leucine [cytosol] + Na+ [cytosol] + proline [extracellular]
   Genes: SLC7A6
   Evidence: PMID 14770309, 14770310

1202. HMR_5776
   leucine [cytosol] + Na+ [extracellular] + valine [extracellular] → leucine [extracellular] + Na+ [cytosol] + valine [cytosol]
   Genes: SLC7A6
   Evidence: PMID 14770309, 14770310

1203. HMR_5733
   leucine [extracellular] + Na+ [extracellular] + valine [cytosol] → leucine [cytosol] + Na+ [cytosol] + valine [extracellular]
   Genes: SLC7A6
   Evidence: PMID 14770309, 14770310

1204. HMR_5791
   leucine [cytosol] + Na+ [extracellular] + threonine [extracellular] → leucine [extracellular] + Na+ [cytosol] + threonine [cytosol]
   Genes: SLC7A6
   Evidence: PMID 14770309, 14770310

1205. HMR_5734
   leucine [extracellular] + Na+ [extracellular] + threonine [cytosol] → leucine [cytosol] + Na+ [cytosol] + threonine [extracellular]
   Genes: SLC7A6
   Evidence: PMID 14770309, 14770310

1206. HMR_5916
   leucine [cytosol] + lysine [extracellular] → leucine [extracellular] + lysine [cytosol]
   Genes: SLC7A9 and SLC7A6 and SLC3A1
   Evidence: PMID 14770309, 14770310

1207. HMR_5872
   leucine [extracellular] + lysine [cytosol] + Na+ [extracellular] → leucine [cytosol] + lysine [extracellular] + Na+ [cytosol]
   Genes: SLC7A6
   Evidence: PMID 14770309, 14770310

1208. HMR_5948
   leucine [cytosol] + ornithine [extracellular] → leucine [extracellular] + ornithine [cytosol]
   Genes: SLC7A9 and SLC7A6 and SLC3A1
   Evidence: PMID 14770309, 14770310

1209. HMR_5874
   leucine [extracellular] + Na+ [extracellular] + ornithine [cytosol] → leucine [cytosol] + Na+ [cytosol] + ornithine [extracellular]
   Genes: SLC7A6
   Evidence: PMID 14770309, 14770310

1210. HMR_5109
   leucine [cytosol] + H+ [inner mitochondria] → H+ [mitochondria] + leucine [mitochondria]

1211. Transport of L-Leucine, Mitochondrial (LEUt5m), EC 1.1.1.28
   leucine [cytosol] ⇌ leucine [mitochondria]
   Evidence: PMID 11004451

1212. Transport of 3, 4-Dihydroxy-L-Phenylalanine by Lat1 in Association with 4F2Hc, Across the Apical Surface of the Membranes (34DHPHELAT1tc)
   L-dopa [extracellular] + leucine [cytosol] → L-dopa [cytosol] + leucine [extracellular]
   Genes: SLC7A5 and SLC3A2
   Evidence: PMID 19035290, 12634921, 11901210

1213. HMR_8081
   L-dopa [cytosol] ⇌ L-dopa [extracellular]
   Genes: SLC16A10

1214. HMR_9595
   chloride [extracellular] + leucine [extracellular] + 2 Na+ [extracellular] → chloride [cytosol] + leucine [cytosol] + 2 Na+ [cytosol]
   Genes: SLC6A9

1215. Transport of L-Cystine in Exchange of L-Leucine by B0, +At Transporter (CYSTLEUrBATtc)
   cystine [extracellular] + leucine [cytosol] → cystine [cytosol] + leucine [extracellular]
   Genes: SLC7A9 and SLC3A1
   Evidence: PMID 10958334, 19184091, 18195088, 11546643

1216. Transport of L-Kynurenine (LKYNRtr3), EC 5.1.3.1
   leucine [cytosol] + kynurenine [extracellular] ⇌ kynurenine [cytosol] + leucine [extracellular]
   Genes: SLC43A1

1217. Transport of L-Kynurenine (LKYNRtr)
   kynurenine [extracellular] ⇌ kynurenine [cytosol]
   Genes: SLC43A1 or SLC43A2

1218. Transport of L-Kynurenine (LKYNRtr2)
   phenylalanine [cytosol] + kynurenine [extracellular] ⇌ kynurenine [cytosol] + phenylalanine [extracellular]
   Genes: SLC7A8

1219. HMR_5082
   phenylalanine [cytosol] ⇌ phenylalanine [extracellular]
   Genes: (SLC3A2 and SLC7A8) or LOC100922597 or SLC16A10 or SLC7A5 or SLC36A1 or SLC7A1 or SLC7A2 or SLC7A7 or SLC43A1 or LOC100921121 or SLC43A2
   Evidence: PMID 12930836, 16288981, 911815, 10049700, 10574970, 11389679, 11557028, 11564694, 12824232, 14574404

1220. HMR_5319
   Na+ [extracellular] + phenylalanine [extracellular] → Na+ [cytosol] + phenylalanine [cytosol]
   Genes: SLC38A4 or SLC7A1 or SLC38A2 or LOC100933336 or SLC7A2 or SLC6A19

1221. HMR_5502
   phenylalanine [cytosol] + serine [extracellular] ⇌ phenylalanine [extracellular] + serine [cytosol]
   Genes: SLC7A5
   Evidence: PMID 14770309, 14770310

1222. HMR_5523
   phenylalanine [cytosol] + tryptophan [extracellular] ⇌ phenylalanine [extracellular] + tryptophan [cytosol]
   Genes: SLC7A5
   Evidence: PMID 14770309, 14770310

1223. HMR_5533
   phenylalanine [cytosol] + tyrosine [extracellular] ⇌ phenylalanine [extracellular] + tyrosine [cytosol]
   Genes: SLC7A5 or ABCA1
   Evidence: PMID 14770309, 14770310

1224. HMR_5536
   phenylalanine [cytosol] + proline [extracellular] ⇌ phenylalanine [extracellular] + proline [cytosol]
   Genes: SLC7A5 or ABCA1
   Evidence: PMID 14770309, 14770310

1225. HMR_5538
   phenylalanine [cytosol] + valine [extracellular] ⇌ phenylalanine [extracellular] + valine [cytosol]
   Genes: SLC7A5 or ABCA1
   Evidence: PMID 14770309, 14770310

1226. HMR_5539
   phenylalanine [cytosol] + threonine [extracellular] ⇌ phenylalanine [extracellular] + threonine [cytosol]
   Genes: SLC7A5 or ABCA1
   Evidence: PMID 14770309, 14770310

1227. HMR_5680
   Na+ [extracellular] + phenylalanine [extracellular] + serine [cytosol] → Na+ [cytosol] + phenylalanine [cytosol] + serine [extracellular]
   Genes: SLC7A6
   Evidence: PMID 14770309, 14770310

1228. HMR_5637
   Na+ [extracellular] + phenylalanine [cytosol] + serine [extracellular] → Na+ [cytosol] + phenylalanine [extracellular] + serine [cytosol]
   Genes: SLC7A5 or SLC7A6
   Evidence: PMID 14770309, 14770310

1229. HMR_5682
   Na+ [extracellular] + phenylalanine [extracellular] + tryptophan [cytosol] → Na+ [cytosol] + phenylalanine [cytosol] + tryptophan [extracellular]
   Genes: SLC7A6
   Evidence: PMID 14770309, 14770310

1230. HMR_5667
   Na+ [extracellular] + phenylalanine [cytosol] + tryptophan [extracellular] → Na+ [cytosol] + phenylalanine [extracellular] + tryptophan [cytosol]
   Genes: SLC7A5 or SLC7A6
   Evidence: PMID 14770309, 14770310

1231. HMR_5683
   Na+ [extracellular] + phenylalanine [extracellular] + tyrosine [cytosol] → Na+ [cytosol] + phenylalanine [cytosol] + tyrosine [extracellular]
   Genes: SLC7A6
   Evidence: PMID 14770309, 14770310

1232. HMR_5698
   Na+ [extracellular] + phenylalanine [cytosol] + tyrosine [extracellular] → Na+ [cytosol] + phenylalanine [extracellular] + tyrosine [cytosol]
   Genes: SLC7A6
   Evidence: PMID 14770309, 14770310

1233. HMR_5686
   Na+ [extracellular] + phenylalanine [extracellular] + proline [cytosol] → Na+ [cytosol] + phenylalanine [cytosol] + proline [extracellular]
   Genes: SLC7A6
   Evidence: PMID 14770309, 14770310

1234. HMR_5743
   Na+ [extracellular] + phenylalanine [cytosol] + proline [extracellular] → Na+ [cytosol] + phenylalanine [extracellular] + proline [cytosol]
   Genes: SLC7A6
   Evidence: PMID 14770309, 14770310

1235. HMR_5688
   Na+ [extracellular] + phenylalanine [extracellular] + valine [cytosol] → Na+ [cytosol] + phenylalanine [cytosol] + valine [extracellular]
   Genes: SLC7A6
   Evidence: PMID 14770309, 14770310

1236. HMR_5773
   Na+ [extracellular] + phenylalanine [cytosol] + valine [extracellular] → Na+ [cytosol] + phenylalanine [extracellular] + valine [cytosol]
   Genes: SLC7A6
   Evidence: PMID 14770309, 14770310

1237. HMR_5689
   Na+ [extracellular] + phenylalanine [extracellular] + threonine [cytosol] → Na+ [cytosol] + phenylalanine [cytosol] + threonine [extracellular]
   Genes: SLC7A6
   Evidence: PMID 14770309, 14770310

1238. HMR_5788
   Na+ [extracellular] + phenylalanine [cytosol] + threonine [extracellular] → Na+ [cytosol] + phenylalanine [extracellular] + threonine [cytosol]
   Genes: SLC7A6
   Evidence: PMID 14770309, 14770310

1239. HMR_5857
   lysine [cytosol] + Na+ [extracellular] + phenylalanine [extracellular] → lysine [extracellular] + Na+ [cytosol] + phenylalanine [cytosol]
   Genes: SLC7A6
   Evidence: PMID 14770309, 14770310

1240. HMR_5910
   lysine [extracellular] + serine [cytosol] → lysine [cytosol] + serine [extracellular]
   Genes: SLC7A9 and SLC7A6 and SLC3A1
   Evidence: PMID 14770309, 14770310

1241. HMR_5842
   lysine [cytosol] + Na+ [extracellular] + serine [extracellular] → lysine [extracellular] + Na+ [cytosol] + serine [cytosol]
   Genes: SLC7A6 or SLC7A7 or SLC3A1
   Evidence: PMID 14770309, 14770310

1242. HMR_5911
   lysine [extracellular] + methionine [cytosol] → lysine [cytosol] + methionine [extracellular]
   Genes: SLC7A9 and SLC7A6 and SLC3A1
   Evidence: PMID 14770309, 14770310

1243. HMR_5847
   lysine [cytosol] + methionine [extracellular] + Na+ [extracellular] → lysine [extracellular] + methionine [cytosol] + Na+ [cytosol]
   Genes: SLC7A6
   Evidence: PMID 14770309, 14770310

1244. HMR_5912
   lysine [extracellular] + tryptophan [cytosol] → lysine [cytosol] + tryptophan [extracellular]
   Genes: SLC7A9 and SLC7A6 and SLC3A1
   Evidence: PMID 14770309, 14770310

1245. HMR_5852
   lysine [cytosol] + Na+ [extracellular] + tryptophan [extracellular] → lysine [extracellular] + Na+ [cytosol] + tryptophan [cytosol]
   Genes: SLC7A6
   Evidence: PMID 14770309, 14770310

1246. HMR_5913
   lysine [extracellular] + phenylalanine [cytosol] → lysine [cytosol] + phenylalanine [extracellular]
   Genes: SLC7A9 and SLC7A6 and SLC3A1
   Evidence: PMID 14770309, 14770310

1247. HMR_5862
   lysine [cytosol] + Na+ [extracellular] + tyrosine [extracellular] → lysine [extracellular] + Na+ [cytosol] + tyrosine [cytosol]
   Genes: SLC7A6
   Evidence: PMID 14770309, 14770310

1248. HMR_5914
   lysine [extracellular] + tyrosine [cytosol] → lysine [cytosol] + tyrosine [extracellular]
   Genes: SLC7A9 and SLC7A6 and SLC3A1
   Evidence: PMID 14770309, 14770310

1249. HMR_5877
   lysine [cytosol] + Na+ [extracellular] + proline [extracellular] → lysine [extracellular] + Na+ [cytosol] + proline [cytosol]
   Genes: SLC7A6
   Evidence: PMID 14770309, 14770310

1250. HMR_5917
   lysine [extracellular] + proline [cytosol] → lysine [cytosol] + proline [extracellular]
   Genes: SLC7A9 and SLC7A6 and SLC3A1
   Evidence: PMID 14770309, 14770310

1251. HMR_5887
   lysine [cytosol] + Na+ [extracellular] + valine [extracellular] → lysine [extracellular] + Na+ [cytosol] + valine [cytosol]
   Genes: SLC7A6
   Evidence: PMID 14770309, 14770310

1252. HMR_5919
   lysine [extracellular] + valine [cytosol] → lysine [cytosol] + valine [extracellular]
   Genes: SLC7A9 and SLC7A6 and SLC3A1
   Evidence: PMID 14770309, 14770310

1253. HMR_5892
   lysine [cytosol] + Na+ [extracellular] + threonine [extracellular] → lysine [extracellular] + Na+ [cytosol] + threonine [cytosol]
   Genes: SLC7A6
   Evidence: PMID 14770309, 14770310

1254. HMR_5920
   lysine [extracellular] + threonine [cytosol] → lysine [cytosol] + threonine [extracellular]
   Genes: SLC7A9 and SLC7A6 and SLC3A1
   Evidence: PMID 14770309, 14770310

1255. HMR_6302
   lysine [cytosol] + ornithine [mitochondria] + H+ [inner mitochondria] → H+ [mitochondria] + lysine [mitochondria] + ornithine [cytosol]
   Genes: SLC25A15
   Evidence: PMID 14598172

1256. HMR_6301
   lysine [mitochondria] + ornithine [cytosol] + H+ [inner mitochondria] → H+ [mitochondria] + lysine [cytosol] + ornithine [mitochondria]
   Genes: SLC25A15
   Evidence: PMID 14598172

1257. HMR_8016
   lysine [cytosol] → lysine [peroxisome]

1258. HMR_8918
   lysine [cytosol] ⇌ lysine [nucleus]

1259. HMR_6318
   citrulline [cytosol] + H+ [cytosol] + ornithine [mitochondria] → citrulline [mitochondria] + H+ [mitochondria] + ornithine [cytosol]
   Genes: SLC25A15
   Evidence: PMID 14598172

1260. HMR_6317
   citrulline [mitochondria] + ornithine [cytosol] + H+ [inner mitochondria] → citrulline [cytosol] + H+ [mitochondria] + ornithine [mitochondria]
   Genes: SLC25A15
   Evidence: PMID 14598172

1261. HMR_7759
   citrulline [cytosol] ⇌ citrulline [Golgi apparatus]
   Genes: SFXN3

1262. Citrulline Mitochondrial Transport via Proton Antiport (CITRtm), EC 3.2.1.14
   citrulline [mitochondria] ⇌ citrulline [cytosol]
   Genes: SLC25A15
   Evidence: PMID 14598172

1263. HMR_6327
   citrulline [mitochondria] + H+ [inner mitochondria] → citrulline [cytosol] + H+ [mitochondria]
   Genes: SLC25A15
   Evidence: PMID 14598172, 8132483

1264. HMR_5864
   Na+ [extracellular] + ornithine [cytosol] + tyrosine [extracellular] → Na+ [cytosol] + ornithine [extracellular] + tyrosine [cytosol]
   Genes: SLC7A6
   Evidence: PMID 14770309, 14770310

1265. HMR_5944
   ornithine [extracellular] + tryptophan [cytosol] → ornithine [cytosol] + tryptophan [extracellular]
   Genes: SLC7A9 and SLC7A6 and SLC3A1
   Evidence: PMID 14770309, 14770310

1266. HMR_5879
   Na+ [extracellular] + ornithine [cytosol] + proline [extracellular] → Na+ [cytosol] + ornithine [extracellular] + proline [cytosol]
   Genes: SLC7A6
   Evidence: PMID 14770309, 14770310

1267. HMR_5945
   ornithine [extracellular] + phenylalanine [cytosol] → ornithine [cytosol] + phenylalanine [extracellular]
   Genes: SLC7A9 and SLC7A6 and SLC3A1
   Evidence: PMID 14770309, 14770310

1268. HMR_5889
   Na+ [extracellular] + ornithine [cytosol] + valine [extracellular] → Na+ [cytosol] + ornithine [extracellular] + valine [cytosol]
   Genes: SLC7A6
   Evidence: PMID 14770309, 14770310

1269. HMR_5946
   ornithine [extracellular] + tyrosine [cytosol] → ornithine [cytosol] + tyrosine [extracellular]
   Genes: SLC7A9 and SLC7A6 and SLC3A1
   Evidence: PMID 14770309, 14770310

1270. HMR_5894
   Na+ [extracellular] + ornithine [cytosol] + threonine [extracellular] → Na+ [cytosol] + ornithine [extracellular] + threonine [cytosol]
   Genes: SLC7A6
   Evidence: PMID 14770309, 14770310

1271. HMR_5949
   ornithine [extracellular] + proline [cytosol] → ornithine [cytosol] + proline [extracellular]
   Genes: SLC7A9 and SLC7A6 and SLC3A1
   Evidence: PMID 14770309, 14770310

1272. HMR_5527
   proline [cytosol] + tryptophan [extracellular] ⇌ proline [extracellular] + tryptophan [cytosol]
   Genes: SLC7A5 or ABCA1
   Evidence: PMID 14770309, 14770310

1273. HMR_5544
   proline [cytosol] + tyrosine [extracellular] ⇌ proline [extracellular] + tyrosine [cytosol]
   Genes: SLC7A5
   Evidence: PMID 14770309, 14770310

1274. HMR_5564
   proline [cytosol] + valine [extracellular] ⇌ proline [extracellular] + valine [cytosol]
   Genes: SLC7A5
   Evidence: PMID 14770309, 14770310

1275. HMR_5565
   proline [cytosol] + threonine [extracellular] ⇌ proline [extracellular] + threonine [cytosol]
   Genes: SLC7A5
   Evidence: PMID 14770309, 14770310

1276. HMR_5740
   Na+ [extracellular] + proline [extracellular] + serine [cytosol] → Na+ [cytosol] + proline [cytosol] + serine [extracellular]
   Genes: SLC7A6
   Evidence: PMID 14770309, 14770310

1277. HMR_5641
   Na+ [extracellular] + proline [cytosol] + serine [extracellular] → Na+ [cytosol] + proline [extracellular] + serine [cytosol]
   Genes: SLC7A5 or SLC7A6
   Evidence: PMID 14770309, 14770310

1278. HMR_5741
   methionine [cytosol] + Na+ [extracellular] + proline [extracellular] → methionine [extracellular] + Na+ [cytosol] + proline [cytosol]
   Genes: SLC7A6
   Evidence: PMID 14770309, 14770310

1279. HMR_5656
   methionine [extracellular] + Na+ [extracellular] + proline [cytosol] → methionine [cytosol] + Na+ [cytosol] + proline [extracellular]
   Genes: SLC7A5 or SLC7A6
   Evidence: PMID 14770309, 14770310

1280. HMR_5771
   methionine [cytosol] + Na+ [extracellular] + valine [extracellular] → methionine [extracellular] + Na+ [cytosol] + valine [cytosol]
   Genes: SLC7A6
   Evidence: PMID 14770309, 14770310

1281. HMR_5658
   methionine [extracellular] + Na+ [extracellular] + valine [cytosol] → methionine [cytosol] + Na+ [cytosol] + valine [extracellular]
   Genes: SLC7A5 or SLC7A6
   Evidence: PMID 14770309, 14770310

1282. HMR_5786
   methionine [cytosol] + Na+ [extracellular] + threonine [extracellular] → methionine [extracellular] + Na+ [cytosol] + threonine [cytosol]
   Genes: SLC7A6
   Evidence: PMID 14770309, 14770310

1283. HMR_5659
   methionine [extracellular] + Na+ [extracellular] + threonine [cytosol] → methionine [cytosol] + Na+ [cytosol] + threonine [extracellular]
   Genes: SLC7A5 or SLC7A6
   Evidence: PMID 14770309, 14770310

1284. HMR_5112
   methionine [cytosol] → methionine [mitochondria]
   Evidence: PMID 911815, 12930836, 16288981

1285. HMR_5091
   threonine [extracellular] → threonine [cytosol]
   Genes: (SLC3A2 and SLC7A8) or LOC100922597 or SLC7A5 or SLC36A1 or SLC7A1 or SLC7A2 or SLC7A7 or SLC43A1 or SLC7A10 or LOC100921121 or SLC43A2
   Evidence: PMID 12930836, 16288981, 911815, 10049700, 10574970, 11389679, 11557028, 11564694, 12824232, 14574404

1286. HMR_5509
   serine [cytosol] + threonine [extracellular] ⇌ serine [extracellular] + threonine [cytosol]
   Genes: SLC7A5
   Evidence: PMID 14770309, 14770310

1287. HMR_5079
   serine [extracellular] → serine [cytosol]
   Genes: (SLC3A2 and SLC7A8) or LOC100922597 or SLC7A5 or SLC36A1 or SLC7A1 or SLC7A2 or SLC7A7 or SLC43A1 or SLC7A10 or LOC100921121 or SLC43A2
   Evidence: PMID 12930836, 16288981, 911815, 10049700, 10574970, 11389679, 11557028, 11564694, 12824232, 14574404

1288. HMR_5501
   serine [cytosol] + tryptophan [extracellular] ⇌ serine [extracellular] + tryptophan [cytosol]
   Genes: SLC7A5
   Evidence: PMID 14770309, 14770310

1289. HMR_5503
   serine [cytosol] + tyrosine [extracellular] ⇌ serine [extracellular] + tyrosine [cytosol]
   Genes: SLC7A5
   Evidence: PMID 14770309, 14770310

1290. HMR_5508
   serine [cytosol] + valine [extracellular] ⇌ serine [extracellular] + valine [cytosol]
   Genes: SLC7A5
   Evidence: PMID 14770309, 14770310

1291. HMR_5636
   Na+ [extracellular] + serine [extracellular] + tryptophan [cytosol] → Na+ [cytosol] + serine [cytosol] + tryptophan [extracellular]
   Genes: SLC7A5 or SLC7A6
   Evidence: PMID 14770309, 14770310

1292. HMR_5665
   Na+ [extracellular] + serine [cytosol] + tryptophan [extracellular] → Na+ [cytosol] + serine [extracellular] + tryptophan [cytosol]
   Genes: SLC7A5 or SLC7A6
   Evidence: PMID 14770309, 14770310

1293. HMR_5638
   Na+ [extracellular] + serine [extracellular] + tyrosine [cytosol] → Na+ [cytosol] + serine [cytosol] + tyrosine [extracellular]
   Genes: SLC7A5 or SLC7A6
   Evidence: PMID 14770309, 14770310

1294. HMR_5695
   Na+ [extracellular] + serine [cytosol] + tyrosine [extracellular] → Na+ [cytosol] + serine [extracellular] + tyrosine [cytosol]
   Genes: SLC7A6
   Evidence: PMID 14770309, 14770310

1295. HMR_5643
   Na+ [extracellular] + serine [extracellular] + valine [cytosol] → Na+ [cytosol] + serine [cytosol] + valine [extracellular]
   Genes: SLC7A5 or SLC7A6
   Evidence: PMID 14770309, 14770310

1296. HMR_5770
   Na+ [extracellular] + serine [cytosol] + valine [extracellular] → Na+ [cytosol] + serine [extracellular] + valine [cytosol]
   Genes: SLC7A6
   Evidence: PMID 14770309, 14770310

1297. HMR_5644
   Na+ [extracellular] + serine [extracellular] + threonine [cytosol] → Na+ [cytosol] + serine [cytosol] + threonine [extracellular]
   Genes: SLC7A6 or SLC1A5 or SLC1A4
   Evidence: PMID 14770309, 14770310

1298. HMR_5785
   Na+ [extracellular] + serine [cytosol] + threonine [extracellular] → Na+ [cytosol] + serine [extracellular] + threonine [cytosol]
   Genes: SLC7A6 or SLC1A5 or SLC1A4
   Evidence: PMID 14770309, 14770310

1299. HMR_6374
   H+ [extracellular] + serine [extracellular] → H+ [cytosol] + serine [cytosol]
   Genes: LOC100922597 or SLC36A1 or SLC36A4 or LOC100921121
   Evidence: PMID 12748860

1300. HMR_8687
   cystine [extracellular] + serine [cytosol] → cystine [cytosol] + serine [extracellular]
   Genes: SLC7A9 and SLC7A6 and SLC3A1

1301. HMR_6375
   Na+ [extracellular] + serine [extracellular] → Na+ [cytosol] + serine [cytosol]
   Genes: SLC6A15 or SLC38A4 or SLC38A2 or LOC100933336 or SLC6A19
   Evidence: PMID 12845534, 10823827, 11452978, 15632147

1302. HMR_5114
   serine [cytosol] → serine [mitochondria]
   Genes: SFXN3 or SFXN1
   Evidence: PMID 30442778

1303. HMR_4468
   serine [cytosol] ⇌ serine [peroxisome]

1304. HMR_6381
   H+ [cytosol] + Na+ [extracellular] + serine [extracellular] → H+ [extracellular] + Na+ [cytosol] + serine [cytosol]
   Genes: SLC38A4 or SLC38A2 or LOC100933336 or ENSSHAG00000022637
   Evidence: PMID 12845534

1305. HMR_8735
   H+ [cytosol] + 2 Na+ [extracellular] + serine [extracellular] → H+ [extracellular] + 2 Na+ [cytosol] + serine [cytosol]
   Genes: ENSSHAG00000022637

1306. HMR_9600
   chloride [extracellular] + 2 Na+ [extracellular] + serine [extracellular] → chloride [cytosol] + 2 Na+ [cytosol] + serine [cytosol]
   Genes: SLC6A9

1307. Serine Transport by B0At3 (SERB0AT3tc)
   chloride [extracellular] + Na+ [extracellular] + serine [extracellular] → chloride [cytosol] + Na+ [cytosol] + serine [cytosol]
   Genes: CLTRN and SLC6A18

1308. HMR_5530
   threonine [cytosol] + tryptophan [extracellular] ⇌ threonine [extracellular] + tryptophan [cytosol]
   Genes: SLC7A5 or ABCA1
   Evidence: PMID 14770309, 14770310

1309. HMR_5326
   Na+ [extracellular] + threonine [extracellular] → Na+ [cytosol] + threonine [cytosol]
   Genes: SLC6A15 or SLC38A4 or SLC38A2 or LOC100933336
   Evidence: PMID 12845534, 10823827, 11452978, 15632147

1310. HMR_5547
   threonine [cytosol] + tyrosine [extracellular] ⇌ threonine [extracellular] + tyrosine [cytosol]
   Genes: SLC7A5 or SLC4A5
   Evidence: PMID 14770309, 14770310

1311. HMR_5572
   threonine [cytosol] + valine [extracellular] ⇌ threonine [extracellular] + valine [cytosol]
   Genes: SLC7A5
   Evidence: PMID 14770309, 14770310

1312. HMR_5787
   Na+ [extracellular] + threonine [extracellular] + tryptophan [cytosol] → Na+ [cytosol] + threonine [cytosol] + tryptophan [extracellular]
   Genes: SLC7A6
   Evidence: PMID 14770309, 14770310

1313. HMR_5674
   Na+ [extracellular] + threonine [cytosol] + tryptophan [extracellular] → Na+ [cytosol] + threonine [extracellular] + tryptophan [cytosol]
   Genes: SLC7A5 or SLC7A6
   Evidence: PMID 14770309, 14770310

1314. HMR_5789
   Na+ [extracellular] + threonine [extracellular] + tyrosine [cytosol] → Na+ [cytosol] + threonine [cytosol] + tyrosine [extracellular]
   Genes: SLC7A6
   Evidence: PMID 14770309, 14770310

1315. HMR_5704
   Na+ [extracellular] + threonine [cytosol] + tyrosine [extracellular] → Na+ [cytosol] + threonine [extracellular] + tyrosine [cytosol]
   Genes: SLC7A6
   Evidence: PMID 14770309, 14770310

1316. HMR_5792
   Na+ [extracellular] + proline [cytosol] + threonine [extracellular] → Na+ [cytosol] + proline [extracellular] + threonine [cytosol]
   Genes: SLC7A6
   Evidence: PMID 14770309, 14770310

1317. HMR_5742
   Na+ [extracellular] + proline [extracellular] + tryptophan [cytosol] → Na+ [cytosol] + proline [cytosol] + tryptophan [extracellular]
   Genes: SLC7A6
   Evidence: PMID 14770309, 14770310

1318. HMR_5671
   Na+ [extracellular] + proline [cytosol] + tryptophan [extracellular] → Na+ [cytosol] + proline [extracellular] + tryptophan [cytosol]
   Genes: SLC7A5 or SLC7A6
   Evidence: PMID 14770309, 14770310

1319. HMR_5744
   Na+ [extracellular] + proline [extracellular] + tyrosine [cytosol] → Na+ [cytosol] + proline [cytosol] + tyrosine [extracellular]
   Genes: SLC7A6
   Evidence: PMID 14770309, 14770310

1320. HMR_5701
   Na+ [extracellular] + proline [cytosol] + tyrosine [extracellular] → Na+ [cytosol] + proline [extracellular] + tyrosine [cytosol]
   Genes: SLC7A6
   Evidence: PMID 14770309, 14770310

1321. HMR_5748
   Na+ [extracellular] + proline [extracellular] + valine [cytosol] → Na+ [cytosol] + proline [cytosol] + valine [extracellular]
   Genes: SLC7A6
   Evidence: PMID 14770309, 14770310

1322. HMR_5777
   Na+ [extracellular] + proline [cytosol] + valine [extracellular] → Na+ [cytosol] + proline [extracellular] + valine [cytosol]
   Genes: SLC7A6
   Evidence: PMID 14770309, 14770310

1323. HMR_5749
   Na+ [extracellular] + proline [extracellular] + threonine [cytosol] → Na+ [cytosol] + proline [cytosol] + threonine [extracellular]
   Genes: SLC7A6
   Evidence: PMID 14770309, 14770310

1324. HMR_4963
   glutamate [mitochondria] + proline [cytosol] → glutamate [cytosol] + proline [mitochondria]
   Evidence: PMID 11004451, 8898903

1325. HMR_4931
   cystine [extracellular] + glutamate [cytosol] → cystine [cytosol] + glutamate [extracellular]
   Genes: SLC3A2 and SLC7A11
   Evidence: PMID 14770309, 14770310

1326. HMR_4932
   glutamate [extracellular] + H+ [extracellular] + K+ [cytosol] + 3 Na+ [extracellular] → glutamate [cytosol] + H+ [cytosol] + K+ [extracellular] + 3 Na+ [cytosol]
   Genes: SLC1A2 or SLC1A6 or SLC1A7 or SLC1A1 or SLC1A3
   Evidence: PMID 14530974

1327. HMR_5332
   ATP [cytosol] + glutamate [cytosol] + H2O [cytosol] → ADP [cytosol] + glutamate [extracellular] + H+ [cytosol] + Pi [cytosol]
   Genes: SLC17A8 or SLC17A7 or SLC17A6

1328. HMR_5330
   glutamate [extracellular] + Na+ [extracellular] → glutamate [cytosol] + Na+ [cytosol]
   Genes: SLC1A2 or SLC1A6 or SLC1A7 or SLC1A1 or SLC6A19 or SLC1A3 or SLC25A20
   Evidence: PMID 10823827

1329. HMR_3825
   aspartate [mitochondria] + glutamate [cytosol] + H+ [inner mitochondria] → aspartate [cytosol] + glutamate [mitochondria] + H+ [mitochondria]
   Genes: SLC25A13 or SLC25A12
   Evidence: PMID 14598172, 18406340

1330. HMR_9737
   aspartate [cytosol] → aspartate [extracellular]

1331. HMR_5328
   aspartate [extracellular] + Na+ [extracellular] → aspartate [cytosol] + Na+ [cytosol]
   Genes: SLC1A2 or SLC1A6 or SLC1A1 or SLC1A3 or SLC25A20
   Evidence: PMID 10823827

1332. HMR_3863
   3-sulfinoalanine [cytosol] + aspartate [mitochondria] ⇌ 3-sulfinoalanine [mitochondria] + aspartate [cytosol]
   Genes: SLC25A13 or SLC25A12

1333. HMR 3864 (HMR_3864)
   3-sulfinoalanine [mitochondria] + glutamate [cytosol] + H+ [inner mitochondria] → 3-sulfinoalanine [cytosol] + glutamate [mitochondria] + H+ [mitochondria]
   Genes: SLC25A13 or SLC25A12

1334. HMR_5447
   aspartate [extracellular] + H+ [extracellular] + K+ [cytosol] + 3 Na+ [extracellular] → aspartate [cytosol] + H+ [cytosol] + K+ [extracellular] + 3 Na+ [cytosol]
   Genes: SLC1A2 or SLC1A6 or SLC1A7 or SLC1A1 or SLC1A3
   Evidence: PMID 14530974

1335. Aspartate Intake by System Asct-1 Transporter (ASPPROASCT1)
   aspartate [extracellular] + Na+ [extracellular] + proline [cytosol] → aspartate [cytosol] + Na+ [cytosol] + proline [extracellular]
   Genes: SLC1A4
   Evidence: PMID 14502423, 11824937

1336. HMR_6373
   H+ [extracellular] + proline [extracellular] → H+ [cytosol] + proline [cytosol]
   Genes: LOC100922597 or SLC36A1 or SLC36A4 or LOC100921121
   Evidence: PMID 12748860

1337. HMR_5125
   proline [cytosol] + H+ [inner mitochondria] → H+ [mitochondria] + proline [mitochondria]
   Evidence: PMID 11004451

1338. HMR_5126
   proline [mitochondria] + H+ [inner mitochondria] → H+ [mitochondria] + proline [cytosol]

1339. Transport of L-Proline   via Proton Symport, Reversible, Lysosomal (PROt2rL), EC 1.14.11.2
   H+ [lysosome] + proline [lysosome] ⇌ H+ [cytosol] + proline [cytosol]
   Genes: LOC100922597 or SLC36A1 or LOC100921121
   Evidence: PMID 11390972, 11959859

1340. Transport of L-Proline, Mitochondrial (PROtm), EC 1.5.99.8
   proline [cytosol] → proline [mitochondria]

1341. Glutamate Intake by System Asct-1 Transporter (GLUPROASCT1)
   glutamate [extracellular] + Na+ [extracellular] + proline [cytosol] → glutamate [cytosol] + Na+ [cytosol] + proline [extracellular]
   Genes: SLC1A4
   Evidence: PMID 14502423, 11824937

1342. HMR_5122
   glutamate [cytosol] + H+ [cytosol] → glutamate [mitochondria] + H+ [mitochondria]
   Genes: SLC25A22 or SLC25A18
   Evidence: PMID 14598172, 8132483

1343. HMR_8888
   glutamate [cytosol] ⇌ glutamate [endoplasmic reticulum]

1344. Orotate-Glutamate Antiport (OROTGLUt), EC 3.1.1.31
   glutamate [cytosol] + orotate [extracellular] ⇌ glutamate [extracellular] + orotate [cytosol]
   Genes: SLC22A7

1345. Glutamate Transport by B0At3 (GLUB0AT3tc)
   chloride [extracellular] + glutamate [extracellular] + Na+ [extracellular] → chloride [cytosol] + glutamate [cytosol] + Na+ [cytosol]
   Genes: CLTRN and SLC6A18

1346. HMR_4875
   orotate [cytosol] ⇌ orotate [extracellular]
   Evidence: PMID 7419607

1347. Orotate Transporter (OROte)
   H+ [extracellular] + orotate [extracellular] → H+ [cytosol] + orotate [cytosol]
   Evidence: PMID 21749716

1348. HMR_8938
   2 Na+ [extracellular] + proline [extracellular] → 2 Na+ [cytosol] + proline [cytosol]
   Genes: SLC6A7

1349. HMR 9617 (HMR_9617)
   chloride [extracellular] + Na+ [extracellular] + proline [extracellular] → chloride [cytosol] + Na+ [cytosol] + proline [cytosol]
   Genes: SLC6A7

1350. Transport of L-Proline by the Apical Imino Amino Acid Transporters (PROIMINOtc)
   chloride [extracellular] + 2 Na+ [extracellular] + proline [extracellular] → chloride [cytosol] + 2 Na+ [cytosol] + proline [cytosol]
   Genes: CLTRN
   Evidence: PMID 19657969, 15632147, 18195088, 18400692

1351. HMR_5794
   Na+ [extracellular] + threonine [extracellular] + valine [cytosol] → Na+ [cytosol] + threonine [cytosol] + valine [extracellular]
   Genes: SLC7A6
   Evidence: PMID 14770309, 14770310

1352. HMR_5779
   Na+ [extracellular] + threonine [cytosol] + valine [extracellular] → Na+ [cytosol] + threonine [extracellular] + valine [cytosol]
   Genes: SLC7A6
   Evidence: PMID 14770309, 14770310

1353. HMR_5089
   valine [cytosol] ⇌ valine [extracellular]
   Genes: (SLC3A2 and SLC7A8) or LOC100922597 or SLC7A5 or SLC36A1 or SLC7A1 or SLC7A2 or SLC7A7 or SLC43A1 or LOC100921121 or SLC43A2
   Evidence: PMID 12930836, 16288981, 911815, 10049700, 10574970, 11389679, 11557028, 11564694, 12824232, 14574404

1354. HMR_5314
   Na+ [extracellular] + valine [extracellular] → Na+ [cytosol] + valine [cytosol]
   Genes: SLC6A15 or SLC6A19
   Evidence: PMID 12930836, 17322374

1355. HMR_5529
   tryptophan [cytosol] + valine [extracellular] ⇌ tryptophan [extracellular] + valine [cytosol]
   Genes: SLC7A5 or ABCA1
   Evidence: PMID 14770309, 14770310

1356. HMR_5080
   tryptophan [cytosol] ⇌ tryptophan [extracellular]
   Genes: (SLC3A2 and SLC7A8) or LOC100922597 or SLC16A10 or SLC7A5 or SLC36A1 or SLC7A1 or SLC7A2 or SLC7A7 or SLC43A1 or LOC100921121 or SLC43A2
   Evidence: PMID 12930836, 16288981, 911815, 10049700, 10574970, 11389679, 11557028, 11564694, 12824232, 14574404

1357. HMR_5317
   Na+ [extracellular] + tryptophan [extracellular] → Na+ [cytosol] + tryptophan [cytosol]
   Genes: SLC6A19

1358. HMR_5524
   tryptophan [cytosol] + tyrosine [extracellular] ⇌ tryptophan [extracellular] + tyrosine [cytosol]
   Genes: SLC7A5
   Evidence: PMID 14770309, 14770310

1359. HMR_5668
   Na+ [extracellular] + tryptophan [extracellular] + tyrosine [cytosol] → Na+ [cytosol] + tryptophan [cytosol] + tyrosine [extracellular]
   Genes: SLC7A5 or SLC7A6
   Evidence: PMID 14770309, 14770310

1360. HMR_5697
   Na+ [extracellular] + tryptophan [cytosol] + tyrosine [extracellular] → Na+ [cytosol] + tryptophan [extracellular] + tyrosine [cytosol]
   Genes: SLC7A6
   Evidence: PMID 14770309, 14770310

1361. HMR_5673
   Na+ [extracellular] + tryptophan [extracellular] + valine [cytosol] → Na+ [cytosol] + tryptophan [cytosol] + valine [extracellular]
   Genes: SLC7A5 or SLC7A6
   Evidence: PMID 14770309, 14770310

1362. HMR_5772
   Na+ [extracellular] + tryptophan [cytosol] + valine [extracellular] → Na+ [cytosol] + tryptophan [extracellular] + valine [cytosol]
   Genes: SLC7A6
   Evidence: PMID 14770309, 14770310